Fatty acids biosynthesis in Desulfobacula toluolica Tol2

Genome GCF_000307105.1 (Thermodesulfobacteriota); 11 of 15 orthologous groups present.

- AccB, Biotin carboxyl carrier protein (COG0511): TOL2_RS16715 (WP_014958477.1, 672 aa)
- AccC, Biotin carboxylase (COG0439; EC 6.3.4.14): TOL2_RS01795 (WP_041279747.1, 427 aa)
  N(6)-biotinyl-L-lysyl-[protein] + hydrogencarbonate + ATP = N(6)-carboxybiotinyl-L-lysyl-[protein] + ADP + phosphate + H(+)
- FabH, 3-oxoacyl-[acyl-carrier-protein] synthase III (COG0332; EC 2.3.1.41;EC 2.3.1.180): TOL2_RS11655 (WP_014957639.1, 337 aa), TOL2_RS13375 (WP_014957958.1, 350 aa)
  a fatty acyl-[ACP] + malonyl-[ACP] + H(+) = a 3-oxoacyl-[ACP] + holo-[ACP] + CO2; malonyl-[ACP] + acetyl-CoA + H(+) = 3-oxobutanoyl-[ACP] + CO2 + CoA
- FabG, 3-oxoacyl-[acyl-carrier-protein] reductase (COG1028; EC 1.1.1.100): TOL2_RS00170 (WP_014955555.1, 474 aa), TOL2_RS00860 (WP_051012230.1, 249 aa), TOL2_RS00865 (WP_014955677.1, 248 aa), TOL2_RS02110 (WP_014955909.1, 249 aa), TOL2_RS02490 (WP_014955975.1, 272 aa), TOL2_RS02705 (WP_014956017.1, 249 aa), TOL2_RS02710 (WP_014956018.1, 248 aa), TOL2_RS05460 (WP_232508080.1, 528 aa), TOL2_RS18360 (WP_014958789.1, 2550 aa), TOL2_RS20500 (WP_014959191.1, 244 aa)
  a (3R)-hydroxyacyl-[ACP] + NADP(+) = a 3-oxoacyl-[ACP] + NADPH + H(+)
- FabA, 3-hydroxymyristoyl/3-hydroxydecanoyl-[acyl carrier protein] dehydratase (COG0764; EC 4.2.1.59): TOL2_RS13365 (WP_014957956.1, 1477 aa), TOL2_RS18360 (WP_014958789.1, 2550 aa), TOL2_RS23865 (WP_051012479.1, 127 aa)
  a (3R)-hydroxyacyl-[ACP] = a (2E)-enoyl-[ACP] + H2O
- FabB, 3-oxoacyl-[acyl-carrier-protein] synthase (COG0304; EC 2.3.1.41): TOL2_RS19355 (WP_014958977.1, 3944 aa), TOL2_RS20405 (WP_014959172.1, 411 aa), TOL2_RS20465 (WP_014959184.1, 393 aa), TOL2_RS20510 (WP_014959193.1, 376 aa), TOL2_RS20515 (WP_014959194.1, 248 aa), TOL2_RS23870 (WP_014959185.1, 193 aa)
  a fatty acyl-[ACP] + malonyl-[ACP] + H(+) = a 3-oxoacyl-[ACP] + holo-[ACP] + CO2
- PaaJ, Acetyl-CoA acetyltransferase (COG0183; EC 2.3.1.9): TOL2_RS00835 (WP_014955672.1, 389 aa), TOL2_RS00855 (WP_014955675.1, 389 aa), TOL2_RS00965 (WP_014955696.1, 392 aa), TOL2_RS02700 (WP_014956016.1, 389 aa), TOL2_RS03695 (WP_014956198.1, 391 aa), TOL2_RS06175 (WP_014956653.1, 388 aa), TOL2_RS12710 (WP_014957836.1, 347 aa), TOL2_RS18710 (WP_014958852.1, 428 aa)
  2 acetyl-CoA = acetoacetyl-CoA + CoA
- FadB, 3-hydroxyacyl-CoA dehydrogenase (COG1250; EC 1.1.1.35): TOL2_RS00960 (WP_014955695.1, 802 aa), TOL2_RS03700 (WP_014956199.1, 283 aa)
  a (3S)-3-hydroxyacyl-CoA + NAD(+) = a 3-oxoacyl-CoA + NADH + H(+)
- CaiD, Enoyl-CoA hydratase/carnithine racemase (COG1024; EC 4.2.1.17;EC 4.2.1.149): TOL2_RS00885 (WP_014955681.1, 256 aa), TOL2_RS00960 (WP_014955695.1, 802 aa), TOL2_RS02105 (WP_014955908.1, 378 aa), TOL2_RS02730 (WP_014956021.1, 256 aa), TOL2_RS03275 (WP_014956125.1, 243 aa), TOL2_RS03665 (WP_014956193.1, 261 aa), TOL2_RS08895 (WP_014957162.1, 254 aa), TOL2_RS09855 (WP_014957343.1, 262 aa), TOL2_RS20340 (WP_014959160.1, 256 aa)
  (1) a 4-saturated-(3S)-3-hydroxyacyl-CoA = a (3E)-enoyl-CoA + H2O. (2) a (3S)-3-hydroxyacyl-CoA = a (2E)-enoyl-CoA + H2O; (R)-carnitinyl-CoA = crotonobetainyl-CoA + H2O
- CaiA, Acyl-CoA dehydrogenase (COG1960; EC 1.3.99.-): TOL2_RS00880 (WP_232508022.1, 411 aa), TOL2_RS02725 (WP_232508042.1, 411 aa), TOL2_RS03670 (WP_014956194.1, 382 aa), TOL2_RS03800 (WP_014956219.1, 384 aa), TOL2_RS08175 (WP_014957025.1, 615 aa), TOL2_RS17465 (WP_014958617.1, 382 aa), TOL2_RS17790 (WP_014958681.1, 615 aa), TOL2_RS20365 (WP_014959165.1, 387 aa), TOL2_RS21610 (WP_014959405.1, 604 aa)
- AcpP, Acyl carrier protein (COG0236): TOL2_RS17990 (WP_014958721.1, 77 aa), TOL2_RS18360 (WP_014958789.1, 2550 aa), TOL2_RS19355 (WP_014958977.1, 3944 aa), TOL2_RS19570 (WP_014959014.1, 2399 aa), TOL2_RS20410 (WP_014959173.1, 87 aa)
Not found in this genome: AccA (COG0825), AccD (COG0777), FabD (COG0331), FabI (COG0623)
